Organism: Glycine max
Source: MapMan bin assignment (MapMan store resource 533)

Genes assigned to this bin (2):
- glyma.14g028200
- LOC100780574 (DNA primase small subunit)

MapMan bin: Cell division > DNA replication > elongation > DNA polymerase alpha complex > primase component POLA4
Identifier: 13.1.3.1.4
Parent bin: Cell division > DNA replication > elongation > DNA polymerase alpha complex
